EMBL GEMs Amycolatopsis halophila YIM 93223: Alanine and Aspartate Metabolism
Organism: Amycolatopsis halophila YIM 93223
5 reactions and 11 genes.
The model file names no subsystems; reactions are grouped by the subsystem or pathway that their identifiers have in BiGG, VMH, KEGG or MetaCyc, so a group may be only a fragment of its pathway.

- L-Alanine <-> D-Alanine in the cytosol. Alanine racemase (EC 5.1.1.1), encoded by WP_034266817.1.
- 2-Oxoglutarate + L-Alanine <-> L-Glutamate + Pyruvate in the cytosol. L-alanine transaminase (EC 2.6.1.2), encoded by WP_034275069.1 or WP_034278605.1 or WP_051399419.1 or WP_084037210.1.
- 2-Oxoglutarate + L-Aspartate <-> L-Glutamate + Oxaloacetate in the cytosol. Aspartate transaminase (EC 2.6.1.1), encoded by WP_034268042.1 or WP_034275317.1 or WP_034278605.1 or WP_051399419.1.
- L-Aspartate + ATP + L-Glutamine + H2O -> AMP + L-Asparagine + L-Glutamate + H+ + Diphosphate in the cytosol. Asparagine synthase (glutamine-hydrolysing) (EC 6.3.5.4), encoded by WP_034273119.1 or WP_034273241.1 or WP_034277892.1.
- L-Aspartate + H2O + O2 -> Hydrogen peroxide + Ammonium + Oxaloacetate in the cytosol. L-aspartate oxidase (EC 1.4.3.2), encoded by WP_034273018.1.